Organism: Oropetium thomaeum
Source: MapMan bin assignment (PLAZA 5.0)

Genes assigned to this bin (1):
- Ot_Chr6_g20759

MapMan bin: Photosynthesis > photophosphorylation > photosystem II > photosynthetic acclimation > non-photochemical quenching (NPQ) > qE/qZ-type quenching > xanthophyll cycle > zeaxanthin epoxidase (ZEP)
Identifier: 1.1.1.5.3.1.2.2
Parent bin: Photosynthesis > photophosphorylation > photosystem II > photosynthetic acclimation > non-photochemical quenching (NPQ) > qE/qZ-type quenching > xanthophyll cycle
